Multi-process regulation > phosphatidylinositol and inositol phosphate system > degradation > SAC phosphoinositide phosphatase activities > SAC-group-II  phosphoinositide 3-/4-phosphatase
Spirodela polyrhiza, MapMan bin assignment (PLAZA 5.0)

Identifier: 27.5.2.7.2
Parent bin: Multi-process regulation > phosphatidylinositol and inositol phosphate system > degradation > SAC phosphoinositide phosphatase activities

Genes assigned to this bin (3):
- Spipo19G0007800
- Spipo1G0056600
- Spipo20G0008300
